CDP-diacylglycerol biosynthesis in Phocaeicola plebeius

Class: Phospholipid metabolism. Proteins placed by automatic annotation (unreviewed entries).

Sub-pathway: CDP-diacylglycerol from sn-glycerol 3-phosphate
Step 3 of 3: phosphatidate cytidylyltransferase (EC 2.7.7.41). Genes: DXD04_05975 (A0A3E4N3H0)
  a 1,2-diacyl-sn-glycero-3-phosphate + CTP + H(+) = a CDP-1,2-diacyl-sn-glycerol + diphosphate [RHEA:16229]
